Organism: Actinoplanes missouriensis 431. Proteins placed by automatic annotation (unreviewed entries).

Sub-pathway: N-formimidoyl-L-glutamate from L-histidine
Step 1 of 3: histidine ammonia-lyase (EC 4.3.1.3). Genes: AMIS_9500 (I0GZI3)
  L-histidine = trans-urocanate + NH4(+) [RHEA:21232]
Step 2 of 3: urocanate hydratase (EC 4.2.1.49). Genes: hutU (AMIS_9540, I0GZI7)
  4-imidazolone-5-propanoate = trans-urocanate + H2O [RHEA:13101]
Step 3 of 3: imidazolonepropionase (EC 3.5.2.7). Genes: hutI (AMIS_9510, I0GZI4)
  4-imidazolone-5-propanoate + H2O = N-formimidoyl-L-glutamate [RHEA:23660]

Pathway: L-histidine degradation into L-glutamate (amino-acid degradation) in Actinoplanes missouriensis 431.
